EMBL GEMs Streptomyces zinciresistens K42: Murein Biosynthesis
Organism: Streptomyces zinciresistens K42
11 reactions and 5 genes.
The model file names no subsystems; reactions are grouped by the subsystem or pathway that their identifiers have in BiGG, VMH, KEGG or MetaCyc, so a group may be only a fragment of its pathway.

- H2O + Two linked disacharide pentapeptide and tripeptide murein units (uncrosslinked, middle of chain) -> D-Alanine + Two linked disacharide tetrapeptide and tripeptide murein units (uncrosslinked, middle of chain) in the periplasm. Murein D,D-carboxypeptidase (murein5p3p) (periplasm) (EC 3.4.16.4), encoded by WP_007492952.1 or WP_007498450.1.
- H2O + Two linked disacharide tetrapeptide and tripeptide murein units (uncrosslinked, middle of chain) -> D-Alanine + Two linked disacharide tripeptide murein units (uncrosslinked, middle of chain) in the periplasm. Murein L,D-carboxypeptidase (murein4p3p) (periplasm) (EC 3.4.17.13), no gene assigned.
- 2 Undecaprenyl-diphospho-N-acetylmuramoyl-(N-acetylglucosamine)-L-ala-D-glu-meso-2,6-diaminopimeloyl-D-ala-D-ala [cytosol] -> 2 H+ [cytosol] + 2 Undecaprenyl diphosphate [cytosol] + Two linked disacharide pentapeptide murein units (uncrosslinked, middle of chain) [periplasm]. Murein polymerizing transglycosylase, encoded by WP_043728366.1 or WP_063741745.1.
- Two linked disacharide pentapeptide murein units (uncrosslinked, middle of chain) -> D-Alanine + Two disacharide linked murein units, pentapeptide crosslinked tetrapeptide (A2pm->D-ala) (middle of chain) in the periplasm. Murein crosslinking transpeptidase 1A:(A2pm->D-ala) (periplasm), encoded by WP_007495124.1.
- H2O + Two disacharide linked murein units, pentapeptide crosslinked tetrapeptide (A2pm->D-ala) (middle of chain) -> D-Alanine + Two disacharide linked murein units, tetrapeptide corsslinked tetrapeptide (A2pm->D-ala) (middle of chain) in the periplasm. Murein D,D-carboxypeptidase (murein5px4p) (periplasm) (EC 3.4.16.4), encoded by WP_007492952.1 or WP_007498450.1.
- Two linked disacharide pentapeptide murein units (uncrosslinked, middle of chain) -> D-Alanyl-D-alanine + Two disacharide linked murein units, pentapeptide corsslinked tripeptide (A2pm->A2pm) (middle of chain) in the periplasm. Murein crosslinking transpeptidase 1B:(A2pm->A2pm) (periplasm), encoded by WP_007495124.1.
- H2O + Two linked disacharide pentapeptide murein units (uncrosslinked, middle of chain) -> D-Alanine + Two linked disacharide pentapeptide and tetrapeptide murein units (uncrosslinked, middle of chain) in the periplasm. Murein D,D-carboxypeptidase (murein5p5p) (periplasm) (EC 3.4.16.4), encoded by WP_007492952.1 or WP_007498450.1.
- H2O + Two linked disacharide pentapeptide and tetrapeptide murein units (uncrosslinked, middle of chain) -> D-Alanine + Two linked disacharide tetrapeptide murein units (uncrosslinked, middle of chain) in the periplasm. Murein D,D-carboxypeptidase (murein5p4p) (periplasm) (EC 3.4.16.4), encoded by WP_007492952.1 or WP_007498450.1.
- Undecaprenyl-diphospho-N-acetylmuramoyl-(N-acetylglucosamine)-L-ala-D-glu-meso-2,6-diaminopimeloyl-D-ala-D-ala [cytosol] + Two linked disacharide pentapeptide murein units (uncrosslinked, middle of chain) [periplasm] -> H+ [cytosol] + Undecaprenyl diphosphate [cytosol] + Three linked disacharide pentapeptide murein units (uncrosslinked, middle of chain) [periplasm]. Murein polymerizing transglycosylase 2 (three linked units), no gene assigned.
- Three linked disacharide pentapeptide murein units (uncrosslinked, middle of chain) -> 2 D-Alanine + Three disacharide linked murein units (pentapeptide crosslinked tetrapeptide (A2pm->D-ala) tetrapeptide corsslinked tetrapeptide (A2pm->D-ala)) (middle of chain) in the periplasm. Murein crosslinking transpeptidase 1A:(A2pm->D-ala) (periplasm), encoded by WP_007495124.1.
- H2O + Three disacharide linked murein units (pentapeptide crosslinked tetrapeptide (A2pm->D-ala) tetrapeptide corsslinked tetrapeptide (A2pm->D-ala)) (middle of chain) -> D-Alanine + Three disacharide linked murein units (tetrapeptide crosslinked tetrapeptide (A2pm->D-ala) & tetrapeptide corsslinked tetrapeptide (A2pm->D-ala)) (middle of chain) in the periplasm. Murein D,D-carboxypeptidase (murein5px4px4p) (periplasm) (EC 3.4.16.4), encoded by WP_007492952.1 or WP_007498450.1.